Pathway: Protein export - Mycoplasmoides pneumoniae FH
KEGG pathway mpj03060
Organism: Mycoplasmoides pneumoniae FH (Prokaryotes > Bacteria > Mycoplasmatota > Mycoplasmoides)
The steps and any description are KEGG's general ones. This genome's genes are matched to them by orthology.
Class: Genetic Information Processing > Folding, sorting and degradation

The protein export is the active transport of proteins from the cytoplasm to the exterior of the cell, or to the periplasmic compartment in Gram-negative bacteria. The sec dependent pathway is the general protein export system that transports newly synthesized proteins into or across the cell membrane. The translocation channel is formed from a conserved trimeric membrane protein complex, called the Sec61/SecY complex. The twin-arginine translocation (Tat) pathway is another protein transport system that transports folded proteins in bacteria, archaea, and chloroplasts. Many Tat systems comprise three functionally different membrane proteins, TatA, TatB, and TatC, but TatA and TatE seem to have overlapping functions, with TatA having by far the more important role.

Genes:
secY (MPNE_0213): preprotein translocase, SecY subunit [K03076]
secE (MPNE_0078): preprotein translocase, SecE subunit [K03073]
MPNE_0458: conserved hypothetical protein [K12257]
yidC (MPNE_0792): membrane protein insertase, YidC/Oxa1 family [K03217]
secA (MPNE_0242): preprotein translocase, SecA subunit [K03070; EC 7.4.2.8]
ffh (MPNE_0071): signal recognition particle protein [K03106; EC 3.6.5.4]
srpB (MPNE_0448): Bacterial signal recognition particle RNA [K01983]
ftsY (MPNE_0498): signal recognition particle-docking protein FtsY [K03110]
lspA (MPNE_0335): signal peptidase II [K03101; EC 3.4.23.36]
